Folate biosynthesis in Syntrophomonas wolfei subsp wolfei str Goettingen G311
Subsystem of EMBL GEMs Syntrophomonas wolfei subsp wolfei str Goettingen G311, a genome-scale metabolic model of Syntrophomonas wolfei subsp wolfei str Goettingen G311. It holds 3 reactions and 2 genes.
The model file names no subsystems; reactions are grouped by the subsystem or pathway that their identifiers have in BiGG, VMH, KEGG or MetaCyc, so a group may be only a fragment of its pathway.

1. Dihydroneopterin aldolase (DHNPA_1)
   Dihydroneopterin => Glycolaldehyde + 2 Amino 4 hydroxy 6 hydroxymethyl 7 8 dihydropteridine  (cytosol)
   Genes: WP_041427633.1

2. Dihydropteroate synthase (DHPS)
   4-Aminobenzoate + 2 Amino 4 hydroxy 6 hydroxymethyl 7 8 dihydropteridine => Dihydropteroate + H2O  (cytosol)
   Genes: WP_011639565.1

3. PABB, EC 2.6.1.85
   Chorismate + Ammonium => 4-amino-4-deoxychorismate + H2O  (cytosol)

Genes: WP_041427633.1, WP_011639565.1